Malonyl-CoA biosynthesis in Penicillium solitum

Class: Lipid metabolism. Proteins placed by automatic annotation (unreviewed entries).

Sub-pathway: malonyl-CoA from acetyl-CoA
Step 1 of 1: biotin carboxylase (EC 6.3.4.14); acetyl-CoA carboxylase (EC 6.4.1.2). Genes: PENSOL_c042G10686 (A0A1V6QTR9)
  N(6)-biotinyl-L-lysyl-[protein] + hydrogencarbonate + ATP = N(6)-carboxybiotinyl-L-lysyl-[protein] + ADP + phosphate + H(+) [RHEA:13501]
  hydrogencarbonate + acetyl-CoA + ATP = malonyl-CoA + ADP + phosphate + H(+) [RHEA:11308]
